Acetoin degradation in Streptomyces luteoverticillatus

Class: Ketone degradation. Proteins placed by automatic annotation (unreviewed entries).

Other members. Genes: EKH77_14710 (A0A3S9PIW2)
